Ubiquinone biosynthesis in Pseudomonas frederiksbergensis

Class: Cofactor biosynthesis. Proteins placed by automatic annotation (unreviewed entries).

Member: chorismate lyase (EC 4.1.3.40). Genes: ubiC (BLL42_14335, A0A1J0ELQ7), ubiC (BK666_29195, A0A423JMH1)
  chorismate = 4-hydroxybenzoate + pyruvate [RHEA:16505]
Member: 4-hydroxybenzoate polyprenyltransferase (EC 2.5.1.39). Genes: ubiA (BLL42_14330, A0A1J0EL47), ubiA (BK666_29190, A0A423JMH6)
  all-trans-octaprenyl diphosphate + 4-hydroxybenzoate = 4-hydroxy-3-(all-trans-octaprenyl)benzoate + diphosphate [RHEA:27782]
Member: 2-methoxy-6-polyprenyl-1,4-benzoquinol methylase (EC 2.1.1.201); demethylmenaquinone methyltransferase (EC 2.1.1.163). Genes: ubiE (BK666_16425, A0A1H4SLD2), ubiE (BLL42_11925, A0A1J0EJX4)
  a 2-methoxy-6-(all-trans-polyprenyl)benzene-1,4-diol + S-adenosyl-L-methionine = a 5-methoxy-2-methyl-3-(all-trans-polyprenyl)benzene-1,4-diol + S-adenosyl-L-homocysteine + H(+) [RHEA:28286]
  a 2-demethylmenaquinol + S-adenosyl-L-methionine = a menaquinol + S-adenosyl-L-homocysteine + H(+) [RHEA:42640]
Member: 4-hydroxy-3-polyprenylbenzoate decarboxylase (EC 4.1.1.98). Genes: ubiD (BLL42_15025, A0A1J0ELZ7), ubiD (BK666_11125, A0A423K6V4)
  a 4-hydroxy-3-(all-trans-polyprenyl)benzoate + H(+) = a 2-(all-trans-polyprenyl)phenol + CO2 [RHEA:41680]
Member: 3-demethylubiquinol 3-O-methyltransferase (EC 2.1.1.64); 2-polyprenyl-6-hydroxyphenol methylase (EC 2.1.1.222). Genes: ubiG (BLL42_21795, A0A1J0EQ02), ubiG (BK666_13650, A0A423K411)
  a 3-demethylubiquinol + S-adenosyl-L-methionine = a ubiquinol + S-adenosyl-L-homocysteine + H(+) [RHEA:44380]
  a 3-(all-trans-polyprenyl)benzene-1,2-diol + S-adenosyl-L-methionine = a 2-methoxy-6-(all-trans-polyprenyl)phenol + S-adenosyl-L-homocysteine + H(+) [RHEA:31411]
Member: 3-demethoxyubiquinol 3-hydroxylase (EC 1.14.99.60). Genes: coq7 (BLL42_16570, A0A1J0EMY8), coq7 (BK666_21575, A0A423JYE5)
  a 5-methoxy-2-methyl-3-(all-trans-polyprenyl)benzene-1,4-diol + AH2 + O2 = a 3-demethylubiquinol + A + H2O [RHEA:50908]
Other members. Genes: ubiJ (BLL42_11930, A0A1J0EKH1), ubiB (BLL42_11935, A0A1J0EKR2), ubiK (BLL42_14780, A0A1J0ELL6), BLL42_15100 (A0A1J0EM54), BLL42_15105 (A0A1J0EME5), ubiT (BLL42_24750, A0A1J0ERH2), ubiU (BLL42_24740, A0A1J0ES18), ubiV (BLL42_24745, A0A1J0ESI5), ubiB (BK666_16435, A0A423K251), ubiJ (BK666_16430, A0A423K253), ubiK (BK666_10860, A0A423K6Q1), BK666_11215 (A0A423K6U4), BK666_11205 (A0A423K719)
